Wybutosine-tRNA(Phe) biosynthesis in Toxoplasma gondii VEG

Class: tRNA modification. Proteins placed by automatic annotation (unreviewed entries).

Member: tRNA 4-demethylwyosine synthase (AdoMet-dependent) (EC 4.1.3.44). Genes: TGVEG_272270 (V4ZQR4)
  N(1)-methylguanosine(37) in tRNA(Phe) + pyruvate + S-adenosyl-L-methionine = 4-demethylwyosine(37) in tRNA(Phe) + 5'-deoxyadenosine + L-methionine + CO2 + H2O [RHEA:36347]
Member: tRNA(Phe) 7-[(3-amino-3-carboxypropyl)-4-demethylwyosine(37)-N(4)]-methyltransferase (EC 2.1.1.282). Genes: TGVEG_234490 (V5B549)
  4-demethyl-7-[(3S)-3-amino-3-carboxypropyl]wyosine(37) in tRNA(Phe) + S-adenosyl-L-methionine = 7-[(3S)-3-amino-3-carboxypropyl]wyosine(37) in tRNA(Phe) + S-adenosyl-L-homocysteine + H(+) [RHEA:36635]
